N(7)-methylguanine-tRNA biosynthesis in Echidnella lutea

Class: tRNA modification. Proteins placed by automatic annotation (unreviewed entries).

Member: tRNA (guanine(46)-N(7))-methyltransferase (EC 2.1.1.33). Genes: trmB (SAMN05421640_0995, A0A239GUX8)
  guanosine(46) in tRNA + S-adenosyl-L-methionine = N(7)-methylguanosine(46) in tRNA + S-adenosyl-L-homocysteine [RHEA:42708]
